# Autophagy - other - Salvia splendens (scarlet sage)
KEGG pathway sspl04136
Organism: Salvia splendens (scarlet sage) (Eukaryotes > Plants > Eudicots > Mint family)
Genes are placed on KEGG's reference pathway by orthology. The organism may not use every step.
Class: Cellular Processes > Transport and catabolism

Autophagy is a degradative pathway for the removal of cytoplasmic materials in eukaryotic cells, and is characterized by the formation of a double-membrane structure called the autophagosome, either in a housekeeping capacity or during stress and senescence. The process of autophagy could be divided into several stages: induction, vesicle nucleation, elongation and closure, and fusion and digestion. Most essential autophagic machineries are conserved throughout eukaryotes (see map04140 for animals and map04138 for fungi). This map is for other eukaryotes including plants and protists, where autophagy related genes (ATGs) play similar roles in the life cycle. However, autophagy has been relatively less studied in lower eukaryotes.

## Interactions and regulation (reference wiring, genes placed by orthology)
121746833 [RAPTOR] group (121746833 [RAPTOR], 121792081 [RAPTOR], 121795642 [RAPTOR], 121799267 [RAPTOR]) binds 121756213 [MTOR]/121758878 [MTOR].
121756213 [MTOR]/121758878 [MTOR] binds 121750946 [MLST8].
The complex of 121746833 [RAPTOR] group + 121756213 [MTOR]/121758878 [MTOR] + 121750946 [MLST8] inhibits the complex of 121750248 [ULK2]/121792118 [ULK2]/121792461 [ULK2] + 121756190 [ATG13] group (121756190 [ATG13], 121768993 [ATG13], 121770071 [ATG13], 121792999 [ATG13]) + 121748289 [ATG11] group (121748289 [ATG11], 121752005 [ATG11], 121795731 [ATG11], 121799388 [ATG11], 121809741 [ATG11]) + 121755178 [ATG101] group (121755178 [ATG101], 121756832 [ATG101], 121767590 [ATG101], 121769705 [ATG101]) by phosphorylation.
The complex of 121746833 [RAPTOR] group + 121756213 [MTOR]/121758878 [MTOR] + 121750946 [MLST8] activates 121749583 [IGBP1] group (121749583 [IGBP1], 121751175 [IGBP1], 121780017 [IGBP1], 121782874 [IGBP1]).
121749583 [IGBP1] group activates 121741914 [PPP2C] group (121741914 [PPP2C], 121743906 [PPP2C], 121755475 [PPP2C], 121756462 [PPP2C], 121756972 [PPP2C], 121762073 [PPP2C], 121765825 [PPP2C], 121769009 [PPP2C], 121772339 [PPP2C], 121774746 [PPP2C], 121777313 [PPP2C], 121794775 [PPP2C], 121798156 [PPP2C], 121805256 [PPP2C], 121808582 [PPP2C]).
121741914 [PPP2C] group inhibits the complex of 121750248 [ULK2]/121792118 [ULK2]/121792461 [ULK2] + 121756190 [ATG13] group + 121748289 [ATG11] group + 121755178 [ATG101] group by dephosphorylation.
121750248 [ULK2]/121792118 [ULK2]/121792461 [ULK2] activates 121756190 [ATG13] group.
121756190 [ATG13] group binds 121755178 [ATG101] group and 121748289 [ATG11] group.
121748289 [ATG11] group binds 121755178 [ATG101] group.
121741927 [PIK3C3]/121755824 [PIK3C3]/121757137 [PIK3C3] activates 1-Phosphatidyl-D-myo-inositol by phosphorylation.
ATG10 activates 121746188 [ATG12]/121811636 [ATG12].
121783406 [ATG5]/121785920 [ATG5] binds 121746188 [ATG12]/121811636 [ATG12].
121755007 [ATG16L1]/121759730 [ATG16L1] binds the complex of 121746188 [ATG12]/121811636 [ATG12] + 121783406 [ATG5]/121785920 [ATG5].
The complex of 121755007 [ATG16L1]/121759730 [ATG16L1] + 121746188 [ATG12]/121811636 [ATG12] + 121783406 [ATG5]/121785920 [ATG5] indirectly activates APG8H group (APG8H, 121742332 [GABARAP], 121745412 [GABARAP], 121748275 [GABARAP], 121770042 [GABARAP], 121774655 [GABARAP], 121775251 [GABARAP], 121776149 [GABARAP], 121777562 [GABARAP], 121783390 [GABARAP], 121787869 [GABARAP]).
The complex of 121755007 [ATG16L1]/121759730 [ATG16L1] + 121746188 [ATG12]/121811636 [ATG12] + 121783406 [ATG5]/121785920 [ATG5] activates 121743006 [ATG3]/121811633 [ATG3].
121743006 [ATG3]/121811633 [ATG3] activates APG8H group.
121765673 [ATG4]/121784841 [ATG4] activates APG8H group.
121765673 [ATG4]/121784841 [ATG4] inhibits the complex of APG8H group + Phosphatidylethanolamine.
121744963 [ATG7]/121788634 [ATG7]/121810939 [ATG7] activates 121746188 [ATG12]/121811636 [ATG12] and APG8H group.

## Genes
121741927: phosphatidylinositol 3-kinase, root isoform isoform X1 [K00914; EC 2.7.1.137]
121755824: phosphatidylinositol 3-kinase, root isoform-like isoform X1 [K00914; EC 2.7.1.137]
121757137: phosphatidylinositol 3-kinase, root isoform-like isoform X1 [K00914; EC 2.7.1.137]
121741914: serine/threonine-protein phosphatase PP2A-2 catalytic subunit-like [K04382; EC 3.1.3.16]
121743906: serine/threonine-protein phosphatase PP2A-2 catalytic subunit-like [K04382; EC 3.1.3.16]
121755475: serine/threonine-protein phosphatase PP2A-2 catalytic subunit-like [K04382; EC 3.1.3.16]
121756462: serine/threonine-protein phosphatase PP2A-2 catalytic subunit-like [K04382; EC 3.1.3.16]
121756972: serine/threonine-protein phosphatase PP2A-2 catalytic subunit-like [K04382; EC 3.1.3.16]
121762073: serine/threonine-protein phosphatase PP2A-2 catalytic subunit-like [K04382; EC 3.1.3.16]
121765825: serine/threonine-protein phosphatase PP2A-2 catalytic subunit-like [K04382; EC 3.1.3.16]
121769009: serine/threonine-protein phosphatase PP2A-2 catalytic subunit-like [K04382; EC 3.1.3.16]
121772339: serine/threonine-protein phosphatase PP2A catalytic subunit [K04382; EC 3.1.3.16]
121774746: serine/threonine-protein phosphatase PP2A-2 catalytic subunit-like [K04382; EC 3.1.3.16]
121777313: serine/threonine-protein phosphatase PP2A-2 catalytic subunit-like [K04382; EC 3.1.3.16]
121794775: serine/threonine-protein phosphatase PP2A-2 catalytic subunit [K04382; EC 3.1.3.16]
121798156: serine/threonine-protein phosphatase PP2A-2 catalytic subunit [K04382; EC 3.1.3.16]
121805256: serine/threonine-protein phosphatase PP2A-2 catalytic subunit [K04382; EC 3.1.3.16]
121808582: serine/threonine-protein phosphatase PP2A-2 catalytic subunit-like [K04382; EC 3.1.3.16]
121756213: serine/threonine-protein kinase TOR-like [K07203; EC 2.7.11.1]
121758878: serine/threonine-protein kinase TOR-like isoform X1 [K07203; EC 2.7.11.1]
121746833: regulatory-associated protein of TOR 1-like [K07204]
121792081: regulatory-associated protein of TOR 1-like [K07204]
121795642: regulatory-associated protein of TOR 1-like isoform X1 [K07204]
121799267: regulatory-associated protein of TOR 1-like isoform X1 [K07204]
121750946: target of rapamycin complex subunit LST8-1 [K08266]
121750248: serine/threonine-protein kinase ATG1c-like isoform X1 [K08269; EC 2.7.11.1]
121792118: serine/threonine-protein kinase ATG1c-like isoform X1 [K08269; EC 2.7.11.1]
121792461: serine/threonine-protein kinase ATG1c-like [K08269; EC 2.7.11.1]
121748289: autophagy-related protein 11-like isoform X1 [K08330]
121752005: autophagy-related protein 11-like [K08330]
121795731: autophagy-related protein 11-like isoform X1 [K08330]
121799388: autophagy-related protein 11-like isoform X1 [K08330]
121809741: autophagy-related protein 11-like [K08330]
121756190: autophagy-related protein 13a-like [K08331]
121768993: autophagy-related protein 13b [K08331]
121770071: autophagy-related protein 13b-like [K08331]
121792999: autophagy-related protein 13a-like [K08331]
VPS15 (121804742): serine/threonine-protein kinase VPS15 isoform X1 [K08333; EC 2.7.11.1]
121773574: beclin-1-like protein [K08334]
121777965: beclin-1-like protein [K08334]
121802982: beclin-1-like protein [K08334]
121746188: ubiquitin-like protein ATG12 isoform X1 [K08336]
121811636: ubiquitin-like protein ATG12 isoform X1 [K08336]
121744963: ubiquitin-like modifier-activating enzyme atg7 [K08337]
121788634: LOW QUALITY PROTEIN: ubiquitin-like modifier-activating enzyme atg7 [K08337]
121810939: ubiquitin-like modifier-activating enzyme atg7 [K08337]
121783406: autophagy protein 5-like isoform X1 [K08339]
121785920: autophagy protein 5-like [K08339]
121742332: autophagy-related protein 8C-like [K08341]
121745412: autophagy-related protein 8C-like [K08341]
121748275: autophagy-related protein 8i-like [K08341]
APG8H (121750238): autophagy-related protein 8i [K08341]
121770042: autophagy-related protein 8C-like [K08341]
121774655: autophagy-related protein 8C-like [K08341]
121775251: autophagy-related protein 8C-like [K08341]
121776149: autophagy-related protein 8C-like [K08341]
121777562: autophagy-related protein 8C-like [K08341]
121783390: autophagy-related protein 8C-like [K08341]
121787869: autophagy-related protein 8C-like isoform X1 [K08341]
121765673: cysteine protease ATG4b-like [K08342; EC 3.4.22.-]
121784841: cysteine protease ATG4-like [K08342; EC 3.4.22.-]
121743006: autophagy-related protein 3 [K08343]
121811633: autophagy-related protein 3-like [K08343]
121749583: PP2A regulatory subunit TAP46-like isoform X1 [K17606]
121751175: PP2A regulatory subunit TAP46-like [K17606]
121780017: PP2A regulatory subunit TAP46-like [K17606]
121782874: PP2A regulatory subunit TAP46-like [K17606]
ATG10 (121740854): ubiquitin-like-conjugating enzyme ATG10 [K17888]
121755007: autophagy-related protein 16-like isoform X1 [K17890]
121759730: autophagy-related protein 16-like [K17890]
121755572: autophagy-related protein 2-like isoform X1 [K17906]
121759452: autophagy-related protein 2-like isoform X1 [K17906]
121752467: autophagy-related protein 9-like isoform X1 [K17907]
121759980: autophagy-related protein 9-like [K17907]
121762665: autophagy-related protein 9-like [K17907]
121765178: autophagy-related protein 9-like [K17907]
121792634: autophagy-related protein 9-like isoform X1 [K17907]
121748500: autophagy-related protein 18b-like [K17908]
121752421: autophagy-related protein 18b-like [K17908]
121755178: autophagy-related protein 101-like [K19730]
121756832: autophagy-related protein 101-like [K19730]
121767590: autophagy-related protein 101-like isoform X1 [K19730]
121769705: autophagy-related protein 101-like [K19730]
